Glycerophospholipid metabolism in Paeniclostridium sordellii UMC4404 (part 2 of 2)
Subsystem of AGORA2 Paeniclostridium sordellii UMC4404, a genome-scale metabolic model of Paeniclostridium sordellii UMC4404, version 2.01. It holds 151 reactions and 21 genes.
Reactions are grouped by the subsystem they have in other AGORA2 strains.

- H+ + Phosphatidylserine (14-methyl-hexadecanoyl, anteiso-C17) → CO2 + Phosphatidylethanolamine (14-methyl-hexadecanoyl, anteiso-C17) in the cytoplasm. anteisoheptadecanoyl-phosphatidylserine decarboxylase (EC 4.1.1.65), no gene assigned.
- Glycerol 3-phosphate + H+ + fa1coa,Iso-C14:0 CoA Isotetradecanoyl-CoA → 1-isotetradecanoyl-sn-glycerol 3-phosphate (12-methyl-tridecanoyl, iso-C14) + CoA in the cytoplasm. isotetradecanoyl-glycerol-3-phosphate O-acyltransferase (EC 2.3.1.15), encoded by Paeniclostridium_sordellii_UMC4404__.RAST.CDS.2333 and Paeniclostridium_sordellii_UMC4404__.RAST.CDS.2280.
- 1-isotetradecanoyl-sn-glycerol 3-phosphate (12-methyl-tridecanoyl, iso-C14) + fa1coa,Iso-C14:0 CoA Isotetradecanoyl-CoA → CoA + H+ + 1,2-diisotetradecanoyl-sn-glycerol 3-phosphate (12-methyl-tridecanoyl, iso-C14) in the cytoplasm. isotetradecanoyl-1-acylglycerol-3-phosphate O-acyltransferase (EC 2.3.1.51), encoded by Paeniclostridium_sordellii_UMC4404__.RAST.CDS.1502 or Paeniclostridium_sordellii_UMC4404__.RAST.CDS.1467.
- CTP + H+ + 1,2-diisotetradecanoyl-sn-glycerol 3-phosphate (12-methyl-tridecanoyl, iso-C14) → CDP-1,2-diisotetradecanoylglycerol (12-methyl-tridecanoyl, iso-C14) + Diphosphate in the cytoplasm. isotetradecanoyl-phosphatidate cytidylyltransferase (EC 2.7.7.41), encoded by Paeniclostridium_sordellii_UMC4404__.RAST.CDS.2630.
- CDP-1,2-diisotetradecanoylglycerol (12-methyl-tridecanoyl, iso-C14) + Glycerol 3-phosphate → CMP + H+ + Phosphatidylglycerophosphate (12-methyltridecanoyl, iso-C14) in the cytoplasm. isotetradecanoyl-CDPdiacylglycerolsn-glycerol-3-phosphate 3-phosphatidyltransferase (EC 2.7.8.5), encoded by Paeniclostridium_sordellii_UMC4404__.RAST.CDS.2617 or Paeniclostridium_sordellii_UMC4404__.RAST.CDS.433.
- Glycerol 3-phosphate + H+ + fa3coa,Iso-C15:0 CoA Isopentadecanoyl-CoA → 1-isopentadecanoyl-sn-glycerol 3-phosphate (13-methyl-tetradecanoyl, iso-C15) + CoA in the cytoplasm. isopentadecanoyl-glycerol-3-phosphate O-acyltransferase (EC 2.3.1.15), encoded by Paeniclostridium_sordellii_UMC4404__.RAST.CDS.2280 and Paeniclostridium_sordellii_UMC4404__.RAST.CDS.2333.
- 1-isopentadecanoyl-sn-glycerol 3-phosphate (13-methyl-tetradecanoyl, iso-C15) + fa3coa,Iso-C15:0 CoA Isopentadecanoyl-CoA → CoA + H+ + 1,2-diisopentadecanoyl-sn-glycerol 3-phosphate (13-methyl-tetradecanoyl, iso-C15) in the cytoplasm. isopentadecanoyl-1-acylglycerol-3-phosphate O-acyltransferase (EC 2.3.1.51), encoded by Paeniclostridium_sordellii_UMC4404__.RAST.CDS.1467 or Paeniclostridium_sordellii_UMC4404__.RAST.CDS.1502.
- CTP + H+ + 1,2-diisopentadecanoyl-sn-glycerol 3-phosphate (13-methyl-tetradecanoyl, iso-C15) → CDP-1,2-diisopentadecanoylglycerol (13-methyl-tetradecanoyl, iso-C15) + Diphosphate in the cytoplasm. isopentadecanoyl-phosphatidate cytidylyltransferase (EC 2.7.7.41), encoded by Paeniclostridium_sordellii_UMC4404__.RAST.CDS.2630.
- CDP-1,2-diisopentadecanoylglycerol (13-methyl-tetradecanoyl, iso-C15) + Glycerol 3-phosphate → CMP + H+ + Phosphatidylglycerophosphate (13-methyltetradecanoyl, iso-C15) in the cytoplasm. isopentadecanoyl-CDPdiacylglycerolsn-glycerol-3-phosphate 3-phosphatidyltransferase (EC 2.7.8.5), encoded by Paeniclostridium_sordellii_UMC4404__.RAST.CDS.433 or Paeniclostridium_sordellii_UMC4404__.RAST.CDS.2617.
- Glycerol 3-phosphate + H+ + fa6coa,Iso-C16:0 CoA Isohexadecanoyl-CoA → 1-isohexadecanoyl-sn-glycerol 3-phosphate (14-methyl-pentadecanoyl, iso-C16) + CoA in the cytoplasm. isohexadecanoyl-glycerol-3-phosphate O-acyltransferase (EC 2.3.1.15), encoded by Paeniclostridium_sordellii_UMC4404__.RAST.CDS.2280 and Paeniclostridium_sordellii_UMC4404__.RAST.CDS.2333.
- 1-isohexadecanoyl-sn-glycerol 3-phosphate (14-methyl-pentadecanoyl, iso-C16) + fa6coa,Iso-C16:0 CoA Isohexadecanoyl-CoA → CoA + H+ + 1,2-diisohexadecanoyl-sn-glycerol 3-phosphate (14-methyl-pentadecanoyl, iso-C16) in the cytoplasm. isohexadecanoyl-1-acylglycerol-3-phosphate O-acyltransferase (EC 2.3.1.51), encoded by Paeniclostridium_sordellii_UMC4404__.RAST.CDS.1467 or Paeniclostridium_sordellii_UMC4404__.RAST.CDS.1502.
- CTP + H+ + 1,2-diisohexadecanoyl-sn-glycerol 3-phosphate (14-methyl-pentadecanoyl, iso-C16) → CDP-1,2-diisohexadecanoylglycerol (14-methyl-pentadecanoyl, iso-C16) + Diphosphate in the cytoplasm. isohexadecanoyl-phosphatidate cytidylyltransferase (EC 2.7.7.41), encoded by Paeniclostridium_sordellii_UMC4404__.RAST.CDS.2630.
- CDP-1,2-diisohexadecanoylglycerol (14-methyl-pentadecanoyl, iso-C16) + Glycerol 3-phosphate → CMP + H+ + Phosphatidylglycerophosphate (14-methylpentadecanoyl, iso-C16) in the cytoplasm. isohexadecanoyl-CDPdiacylglycerolsn-glycerol-3-phosphate 3-phosphatidyltransferase (EC 2.7.8.5), encoded by Paeniclostridium_sordellii_UMC4404__.RAST.CDS.2617 or Paeniclostridium_sordellii_UMC4404__.RAST.CDS.433.
- Glycerol 3-phosphate + fa11coa, Iso-C17:0 CoA Isoheptadecanoyl-CoA → 1-isoheptadecanoyl-sn-glycerol 3-phosphate (15-methyl-hexadecanoyl, iso-C17) + CoA in the cytoplasm. isoheptadecanoyl-glycerol-3-phosphate O-acyltransferase (EC 2.3.1.15), encoded by Paeniclostridium_sordellii_UMC4404__.RAST.CDS.2280 and Paeniclostridium_sordellii_UMC4404__.RAST.CDS.2333.
- 1-isoheptadecanoyl-sn-glycerol 3-phosphate (15-methyl-hexadecanoyl, iso-C17) + fa11coa, Iso-C17:0 CoA Isoheptadecanoyl-CoA → CoA + 1,2-diisoheptadecanoyl-sn-glycerol 3-phosphate (15-methyl-hexadecanoyl, iso-C17) in the cytoplasm. isoheptadecanoyl-1-acylglycerol-3-phosphate O-acyltransferase (EC 2.3.1.51), encoded by Paeniclostridium_sordellii_UMC4404__.RAST.CDS.1467 or Paeniclostridium_sordellii_UMC4404__.RAST.CDS.1502.
- CTP + H+ + 1,2-diisoheptadecanoyl-sn-glycerol 3-phosphate (15-methyl-hexadecanoyl, iso-C17) → CDP-1,2-diisoheptadecanoylglycerol (15-methyl-hexadecanoyl, iso-C17) + Diphosphate in the cytoplasm. isoheptadecanoyl-phosphatidate cytidylyltransferase (EC 2.7.7.41), encoded by Paeniclostridium_sordellii_UMC4404__.RAST.CDS.2630.
- CDP-1,2-diisoheptadecanoylglycerol (15-methyl-hexadecanoyl, iso-C17) + Glycerol 3-phosphate → CMP + H+ + Phosphatidylglycerophosphate (15-methyl-hexadecanoyl, iso-C17) in the cytoplasm. isoheptadecanoyl-CDPdiacylglycerolsn-glycerol-3-phosphate 3-phosphatidyltransferase (EC 2.7.8.5), encoded by Paeniclostridium_sordellii_UMC4404__.RAST.CDS.433 or Paeniclostridium_sordellii_UMC4404__.RAST.CDS.2617.
- H2O + Phosphatidylglycerophosphate (15-methyl-hexadecanoyl, iso-C17) → Phosphatidylglycerol (15-methyl-hexadecanoyl, iso-C17) + phosphate in the cytoplasm. isoheptadecanoyl-Phosphatidylglycerophosphate phosphohydrolase (EC 3.1.3.27), no gene assigned.
- CDP-1,2-diisoheptadecanoylglycerol (15-methyl-hexadecanoyl, iso-C17) + L-serine → CMP + H+ + Phosphatidylserine (15-methyl-hexadecanoyl, iso-C17) in the cytoplasm. isoheptadecanoyl-CDPdiacylglycerol-serine O-phosphatidyltransferase (EC 2.7.8.8), no gene assigned.
- H+ + Phosphatidylserine (15-methyl-hexadecanoyl, iso-C17) → CO2 + Phosphatidylethanolamine (15-methyl-hexadecanoyl, iso-C17) in the cytoplasm. isoheptadecanoyl-phosphatidylserine decarboxylase (EC 4.1.1.65), no gene assigned.
- CTP + Glycerol 3-phosphate + H+ → CDPglycerol + Diphosphate in the cytoplasm. glycerol-3-phosphate cytidylyltransferase (EC 2.7.7.39), no gene assigned.
- Glycerol 3-phosphate + NADP+ → Dihydroxyacetone phosphate + H+ + NADPH in the cytoplasm. glycerol-3-phosphate dehydrogenase (NADP) (EC 1.1.1.94), encoded by Paeniclostridium_sordellii_UMC4404__.RAST.CDS.2281 or Paeniclostridium_sordellii_UMC4404__.RAST.CDS.409.
- CDP-1,2-dioctadecanoylglycerol + L-serine → CMP + H+ + phosphatidylserine (dioctadecanoyl, n-C18:0) in the cytoplasm. Phosphatidylserine syntase (n-C18:0) (EC 2.7.8.8), no gene assigned.
- H+ + phosphatidylserine (dioctadecanoyl, n-C18:0) → CO2 + phosphatidylethanolamine (dioctadecanoyl, n-C18:0) in the cytoplasm. Phosphatidylserine decarboxylase (n-C18:0) (EC 4.1.1.65), no gene assigned.
- Acetyl-CoA + H2O + 2,3,4,5-Tetrahydrodipicolinate ⇌ N Acetyl L 2 amino 6 oxopimelate + CoA in the cytoplasm. apolipoprotein N acyl transferase (EC 2.3.1.-), encoded by Paeniclostridium_sordellii_UMC4404__.RAST.CDS.567.
- ATP + CoA + Pimelate → AMP + Pimeloyl-CoA + Diphosphate in the cytoplasm. 6-carboxyhexanoate-CoA ligase (EC 6.2.1.14), encoded by Paeniclostridium_sordellii_UMC4404__.RAST.CDS.3365.
- 1,2-Diacyl-sn-glycerol (didodecanoyl, n-C12:0) + ATP → ADP + H+ + 1,2-didodecanoyl-sn-glycerol 3-phosphate in the cytoplasm. diacylglycerol kinase (n-C12:0) (EC 2.7.1.107), encoded by Paeniclostridium_sordellii_UMC4404__.RAST.CDS.284.
- 1,2-Diacyl-sn-glycerol (ditetradecanoyl, n-C14:0) + ATP → ADP + H+ + 1,2-ditetradecanoyl-sn-glycerol 3-phosphate in the cytoplasm. diacylglycerol kinase (n-C14:0) (EC 2.7.1.107), encoded by Paeniclostridium_sordellii_UMC4404__.RAST.CDS.284.
- 1,2-Diacyl-sn-glycerol (ditetradec-7-enoyl, n-C14:1) + ATP → ADP + H+ + 1,2-ditetradec-7-enoyl-sn-glycerol 3-phosphate in the cytoplasm. diacylglycerol kinase (n-C14:1) (EC 2.7.1.107), encoded by Paeniclostridium_sordellii_UMC4404__.RAST.CDS.284.
- 1,2-Diacyl-sn-glycerol (dihexadecanoyl, n-C16:0) + ATP → ADP + H+ + 1,2-dihexadecanoyl-sn-glycerol 3-phosphate in the cytoplasm. diacylglycerol kinase (n-C16:0) (EC 2.7.1.107), encoded by Paeniclostridium_sordellii_UMC4404__.RAST.CDS.284.
- 1,2-Diacyl-sn-glycerol (dihexadec-9-enoyl, n-C16:1) + ATP → ADP + H+ + 1,2-dihexadec-9-enoyl-sn-glycerol 3-phosphate in the cytoplasm. diacylglycerol kinase (n-C16:1) (EC 2.7.1.107), encoded by Paeniclostridium_sordellii_UMC4404__.RAST.CDS.284.
- 1,2-Diacyl-sn-glycerol (dioctadecanoyl, n-C18:0) + ATP → ADP + H+ + 1,2-dioctadecanoyl-sn-glycerol 3-phosphate in the cytoplasm. diacylglycerol kinase (n-C18:0) (EC 2.7.1.107), encoded by Paeniclostridium_sordellii_UMC4404__.RAST.CDS.284.
- 1,2-Diacyl-sn-glycerol (dioctadec-11-enoyl, n-C18:1) + ATP → ADP + H+ + 1,2-dioctadec-11-enoyl-sn-glycerol 3-phosphate in the cytoplasm. diacylglycerol kinase (n-C18:1) (EC 2.7.1.107), encoded by Paeniclostridium_sordellii_UMC4404__.RAST.CDS.284.
- sn-Glycero-3-phosphocholine + H2O → Choline + Glycerol 3-phosphate + H+ in the cytoplasm. Glycerophosphodiester Phosphodiesterase (Glycerophosphocholine) (EC 3.1.4.2, 3.1.4.46), encoded by Paeniclostridium_sordellii_UMC4404__.RAST.CDS.798.
- 1,2-Dianteisoheptadecanoyl-sn-glycerol + ATP → ADP + H+ + 1,2-dianteisoheptadecanoyl-sn-glycerol 3-phosphate (14-methyl-hexadecanoyl, anteiso-C17) in the cytoplasm. anteisoheptadecanoyl-Diacylglycerol kinase (EC 2.7.1.107), encoded by Paeniclostridium_sordellii_UMC4404__.RAST.CDS.284.
- 1,2-Dianteisopentadecanoyl-sn-glycerol + ATP → ADP + H+ + 1,2-dianteisopentadecanoyl-sn-glycerol 3-phosphate (12-methyl-tetradecanoyl, anteiso-C15) in the cytoplasm. anteisopentadecanoyl-Diacylglycerol kinase (EC 2.7.1.107), encoded by Paeniclostridium_sordellii_UMC4404__.RAST.CDS.284.
- 1,2-Diisoheptadecanoyl-sn-glycerol + ATP → ADP + H+ + 1,2-diisoheptadecanoyl-sn-glycerol 3-phosphate (15-methyl-hexadecanoyl, iso-C17) in the cytoplasm. isoheptadecanoyl-Diacylglycerol kinase (EC 2.7.1.107), encoded by Paeniclostridium_sordellii_UMC4404__.RAST.CDS.284.
- 1,2-Diisohexadecanoyl-sn-glycerol + ATP → ADP + H+ + 1,2-diisohexadecanoyl-sn-glycerol 3-phosphate (14-methyl-pentadecanoyl, iso-C16) in the cytoplasm. isohexadecanoyl-Diacylglycerol kinase (EC 2.7.1.107), encoded by Paeniclostridium_sordellii_UMC4404__.RAST.CDS.284.
- 1,2-Diisopentadecanoyl-sn-glycerol + ATP → ADP + H+ + 1,2-diisopentadecanoyl-sn-glycerol 3-phosphate (13-methyl-tetradecanoyl, iso-C15) in the cytoplasm. isopentadecanoyl-Diacylglycerol kinase (EC 2.7.1.107), encoded by Paeniclostridium_sordellii_UMC4404__.RAST.CDS.284.
- 1,2-Diisotetradecanoyl-sn-glycerol + ATP → ADP + H+ + 1,2-diisotetradecanoyl-sn-glycerol 3-phosphate (12-methyl-tridecanoyl, iso-C14) in the cytoplasm. isotetradecanoyl-Diacylglycerol kinase (EC 2.7.1.107), encoded by Paeniclostridium_sordellii_UMC4404__.RAST.CDS.284.
- 1-Acyl-sn-glycero-3-phosphoethanolamine (n-C12:0) + H2O → laurate + sn-Glycero-3-phosphoethanolamine + H+ in the cytoplasm. Lysophospholipase L1 (2-acylglycerophosphoethanolamine, n-C12:0) (EC 3.1.1.5), encoded by Paeniclostridium_sordellii_UMC4404__.RAST.CDS.1811.
- sn-Glycero-3-phosphoethanolamine + H2O → Ethanolamine + Glycerol 3-phosphate + H+ in the cytoplasm. Glycerophosphodiester phosphodiesterase (Glycerophosphoethanolamine) (EC 3.1.4.46), encoded by Paeniclostridium_sordellii_UMC4404__.RAST.CDS.798.
- 1-Acyl-sn-glycero-3-phosphoethanolamine (n-C14:0) + H2O → sn-Glycero-3-phosphoethanolamine + H+ + tetradecanoate (n-C14:0) in the cytoplasm. Lysophospholipase L1 (2-acylglycerophosphoethanolamine, n-C14:0) (EC 3.1.1.5), encoded by Paeniclostridium_sordellii_UMC4404__.RAST.CDS.1811.
- 1-Acyl-sn-glycero-3-phosphoethanolamine (n-C14:1) + H2O → sn-Glycero-3-phosphoethanolamine + H+ + tetradecenoate (n-C14:1) in the cytoplasm. Lysophospholipase L1 (2-acylglycerophosphoethanolamine, n-C14:1) (EC 3.1.1.5), encoded by Paeniclostridium_sordellii_UMC4404__.RAST.CDS.1811.
- 1-Acyl-sn-glycero-3-phosphoethanolamine (n-C16:0) + H2O → sn-Glycero-3-phosphoethanolamine + H+ + Hexadecanoate (n-C16:0) in the cytoplasm. Lysophospholipase L1 (2-acylglycerophosphoethanolamine, n-C16:0) (EC 3.1.1.5), encoded by Paeniclostridium_sordellii_UMC4404__.RAST.CDS.1811.
- 1-Acyl-sn-glycero-3-phosphoethanolamine (n-C16:1) + H2O → sn-Glycero-3-phosphoethanolamine + H+ + Hexadecenoate (n-C16:1) in the cytoplasm. Lysophospholipase L1 (2-acylglycerophosphoethanolamine, n-C16:1) (EC 3.1.1.5), encoded by Paeniclostridium_sordellii_UMC4404__.RAST.CDS.1811.
- 1-Acyl-sn-glycero-3-phosphoethanolamine (n-C18:0) + H2O → sn-Glycero-3-phosphoethanolamine + H+ + octadecanoate (n-C18:0) in the cytoplasm. Lysophospholipase L1 (2-acylglycerophosphoethanolamine, n-C18:0) (EC 3.1.1.5), encoded by Paeniclostridium_sordellii_UMC4404__.RAST.CDS.1811.
- 1-Acyl-sn-glycero-3-phosphoethanolamine (n-C18:1) + H2O → sn-Glycero-3-phosphoethanolamine + H+ + octadecenoate (n-C18:1) in the cytoplasm. Lysophospholipase L1 (2-acylglycerophosphoethanolamine, n-C18:1) (EC 3.1.1.5), encoded by Paeniclostridium_sordellii_UMC4404__.RAST.CDS.1811.
- 1-Acyl-sn-glycero-3-phosphoglycerol (n-C12:0) + H2O → laurate + Glycerophosphoglycerol + H+ in the cytoplasm. Lysophospholipase L1 (2-acylglycerophosphoglycerol, n-C12:0) (EC 3.1.1.5), encoded by Paeniclostridium_sordellii_UMC4404__.RAST.CDS.1811.
- Glycerophosphoglycerol + H2O → Glycerol 3-phosphate + Glycerol + H+ in the cytoplasm. Glycerophosphodiester phosphodiesterase (Glycerophosphoglycerol) (EC 3.1.4.46), encoded by Paeniclostridium_sordellii_UMC4404__.RAST.CDS.798.
- 1-Acyl-sn-glycero-3-phosphoglycerol (n-C14:0) + H2O → Glycerophosphoglycerol + H+ + tetradecanoate (n-C14:0) in the cytoplasm. Lysophospholipase L1 (2-acylglycerophosphoglycerol, n-C14:0) (EC 3.1.1.5), encoded by Paeniclostridium_sordellii_UMC4404__.RAST.CDS.1811.
- 1-Acyl-sn-glycero-3-phosphoglycerol (n-C14:1) + H2O → Glycerophosphoglycerol + H+ + tetradecenoate (n-C14:1) in the cytoplasm. Lysophospholipase L1 (2-acylglycerophosphoglycerol, n-C14:1) (EC 3.1.1.5), encoded by Paeniclostridium_sordellii_UMC4404__.RAST.CDS.1811.
- 1-Acyl-sn-glycero-3-phosphoglycerol (n-C16:0) + H2O → Glycerophosphoglycerol + H+ + Hexadecanoate (n-C16:0) in the cytoplasm. Lysophospholipase L1 (2-acylglycerophosphoglycerol, n-C16:0) (EC 3.1.1.5), encoded by Paeniclostridium_sordellii_UMC4404__.RAST.CDS.1811.
- 1-Acyl-sn-glycero-3-phosphoglycerol (n-C16:1) + H2O → Glycerophosphoglycerol + H+ + Hexadecenoate (n-C16:1) in the cytoplasm. Lysophospholipase L1 (2-acylglycerophosphoglycerol, n-C16:1) (EC 3.1.1.5), encoded by Paeniclostridium_sordellii_UMC4404__.RAST.CDS.1811.
- 1-Acyl-sn-glycero-3-phosphoglycerol (n-C18:0) + H2O → Glycerophosphoglycerol + H+ + octadecanoate (n-C18:0) in the cytoplasm. Lysophospholipase L1 (2-acylglycerophosphoglycerol, n-C18:0) (EC 3.1.1.5), encoded by Paeniclostridium_sordellii_UMC4404__.RAST.CDS.1811.
- 1-Acyl-sn-glycero-3-phosphoglycerol (n-C18:1) + H2O → Glycerophosphoglycerol + H+ + octadecenoate (n-C18:1) in the cytoplasm. Lysophospholipase L1 (2-acylglycerophosphoglycerol, n-C18:1) (EC 3.1.1.5), encoded by Paeniclostridium_sordellii_UMC4404__.RAST.CDS.1811.
- 2-dodecanoyl-sn-glycerol 3-phosphate + H2O → laurate + Glycerol 3-phosphate + 2 H+ in the cytoplasm. Lysophospholipase L2 (2-acylglycerophosphotidate, n-C12:0) (EC 3.1.1.5), encoded by Paeniclostridium_sordellii_UMC4404__.RAST.CDS.1811.
- 2-tetradecanoyl-sn-glycerol 3-phosphate + H2O → Glycerol 3-phosphate + 2 H+ + tetradecanoate (n-C14:0) in the cytoplasm. Lysophospholipase L2 (2-acylglycerophosphotidate, n-C14:0) (EC 3.1.1.5), encoded by Paeniclostridium_sordellii_UMC4404__.RAST.CDS.1811.
- 2-tetradec-7-enoyl-sn-glycerol 3-phosphate + H2O → Glycerol 3-phosphate + 2 H+ + tetradecenoate (n-C14:1) in the cytoplasm. Lysophospholipase L2 (2-acylglycerophosphotidate, n-C14:1) (EC 3.1.1.5), encoded by Paeniclostridium_sordellii_UMC4404__.RAST.CDS.1811.
- 2-hexadecanoyl-sn-glycerol 3-phosphate + H2O → Glycerol 3-phosphate + 2 H+ + Hexadecanoate (n-C16:0) in the cytoplasm. Lysophospholipase L2 (2-acylglycerophosphotidate, n-C16:0) (EC 3.1.1.5), encoded by Paeniclostridium_sordellii_UMC4404__.RAST.CDS.1811.
- 2-hexadec-9-enoyl-sn-glycerol 3-phosphate + H2O → Glycerol 3-phosphate + 2 H+ + Hexadecenoate (n-C16:1) in the cytoplasm. Lysophospholipase L2 (2-acylglycerophosphotidate, n-C16:1) (EC 3.1.1.5), encoded by Paeniclostridium_sordellii_UMC4404__.RAST.CDS.1811.
- 2-octadecanoyl-sn-glycerol 3-phosphate + H2O → Glycerol 3-phosphate + 2 H+ + octadecanoate (n-C18:0) in the cytoplasm. Lysophospholipase L2 (2-acylglycerophosphotidate, n-C18:0) (EC 3.1.1.5), encoded by Paeniclostridium_sordellii_UMC4404__.RAST.CDS.1811.
- 2-octadec-11-enoyl-sn-glycerol 3-phosphate + H2O → Glycerol 3-phosphate + 2 H+ + octadecenoate (n-C18:1) in the cytoplasm. Lysophospholipase L2 (2-acylglycerophosphotidate, n-C18:1) (EC 3.1.1.5), encoded by Paeniclostridium_sordellii_UMC4404__.RAST.CDS.1811.
- 2-Acyl-sn-glycero-3-phosphoethanolamine (n-C12:0) + H2O → laurate + sn-Glycero-3-phosphoethanolamine + H+ in the cytoplasm. Lysophospholipase L2 (2-acylglycerophosphoethanolamine, n-C12:0) (EC 3.1.1.5), encoded by Paeniclostridium_sordellii_UMC4404__.RAST.CDS.1811.
- 2-Acyl-sn-glycero-3-phosphoethanolamine (n-C14:0) + H2O → sn-Glycero-3-phosphoethanolamine + H+ + tetradecanoate (n-C14:0) in the cytoplasm. Lysophospholipase L2 (2-acylglycerophosphoethanolamine, n-C14:0) (EC 3.1.1.5), encoded by Paeniclostridium_sordellii_UMC4404__.RAST.CDS.1811.
- 2-Acyl-sn-glycero-3-phosphoethanolamine (n-C14:1) + H2O → sn-Glycero-3-phosphoethanolamine + H+ + tetradecenoate (n-C14:1) in the cytoplasm. Lysophospholipase L2 (2-acylglycerophosphoethanolamine, n-C14:1) (EC 3.1.1.5), encoded by Paeniclostridium_sordellii_UMC4404__.RAST.CDS.1811.
- 2-Acyl-sn-glycero-3-phosphoethanolamine (n-C16:0) + H2O → sn-Glycero-3-phosphoethanolamine + H+ + Hexadecanoate (n-C16:0) in the cytoplasm. Lysophospholipase L2 (2-acylglycerophosphoethanolamine, n-C16:0) (EC 3.1.1.5), encoded by Paeniclostridium_sordellii_UMC4404__.RAST.CDS.1811.
- 2-Acyl-sn-glycero-3-phosphoethanolamine (n-C16:1) + H2O → sn-Glycero-3-phosphoethanolamine + H+ + Hexadecenoate (n-C16:1) in the cytoplasm. Lysophospholipase L2 (2-acylglycerophosphoethanolamine, n-C16:1) (EC 3.1.1.5), encoded by Paeniclostridium_sordellii_UMC4404__.RAST.CDS.1811.
- 2-Acyl-sn-glycero-3-phosphoethanolamine (n-C18:0) + H2O → sn-Glycero-3-phosphoethanolamine + H+ + octadecanoate (n-C18:0) in the cytoplasm. Lysophospholipase L2 (2-acylglycerophosphoethanolamine, n-C18:0) (EC 3.1.1.5), encoded by Paeniclostridium_sordellii_UMC4404__.RAST.CDS.1811.
- 2-Acyl-sn-glycero-3-phosphoethanolamine (n-C18:1) + H2O → sn-Glycero-3-phosphoethanolamine + H+ + octadecenoate (n-C18:1) in the cytoplasm. Lysophospholipase L2 (2-acylglycerophosphoethanolamine, n-C18:1) (EC 3.1.1.5), encoded by Paeniclostridium_sordellii_UMC4404__.RAST.CDS.1811.
- 2-Acyl-sn-glycero-3-phosphoglycerol (n-C12:0) + H2O → laurate + Glycerophosphoglycerol + H+ in the cytoplasm. Lysophospholipase L2 (2-acylglycerophosphoglycerol, n-C12:0) (EC 3.1.1.5), encoded by Paeniclostridium_sordellii_UMC4404__.RAST.CDS.1811.
- 2-Acyl-sn-glycero-3-phosphoglycerol (n-C14:0) + H2O → Glycerophosphoglycerol + H+ + tetradecanoate (n-C14:0) in the cytoplasm. Lysophospholipase L2 (2-acylglycerophosphoglycerol, n-C14:0) (EC 3.1.1.5), encoded by Paeniclostridium_sordellii_UMC4404__.RAST.CDS.1811.
- 2-Acyl-sn-glycero-3-phosphoglycerol (n-C14:1) + H2O → Glycerophosphoglycerol + H+ + tetradecenoate (n-C14:1) in the cytoplasm. Lysophospholipase L2 (2-acylglycerophosphoglycerol, n-C14:1) (EC 3.1.1.5), encoded by Paeniclostridium_sordellii_UMC4404__.RAST.CDS.1811.
- 2-Acyl-sn-glycero-3-phosphoglycerol (n-C16:0) + H2O → Glycerophosphoglycerol + H+ + Hexadecanoate (n-C16:0) in the cytoplasm. Lysophospholipase L2 (2-acylglycerophosphoglycerol, n-C16:0) (EC 3.1.1.5), encoded by Paeniclostridium_sordellii_UMC4404__.RAST.CDS.1811.
- 2-Acyl-sn-glycero-3-phosphoglycerol (n-C16:1) + H2O → Glycerophosphoglycerol + H+ + Hexadecenoate (n-C16:1) in the cytoplasm. Lysophospholipase L2 (2-acylglycerophosphoglycerol, n-C16:1) (EC 3.1.1.5), encoded by Paeniclostridium_sordellii_UMC4404__.RAST.CDS.1811.
- 2-Acyl-sn-glycero-3-phosphoglycerol (n-C18:0) + H2O → Glycerophosphoglycerol + H+ + octadecanoate (n-C18:0) in the cytoplasm. Lysophospholipase L2 (2-acylglycerophosphoglycerol, n-C18:0) (EC 3.1.1.5), encoded by Paeniclostridium_sordellii_UMC4404__.RAST.CDS.1811.
- 2-Acyl-sn-glycero-3-phosphoglycerol (n-C18:1) + H2O → Glycerophosphoglycerol + H+ + octadecenoate (n-C18:1) in the cytoplasm. Lysophospholipase L2 (2-acylglycerophosphoglycerol, n-C18:1) (EC 3.1.1.5), encoded by Paeniclostridium_sordellii_UMC4404__.RAST.CDS.1811.